Organism: Avicennia marina
Source: MapMan bin assignment (PLAZA 5.0)

Genes assigned to this bin (2):
- MSTRG.21023
- MSTRG.18782

MapMan bin: Solute transport > primary active transport > V-type ATPase complex > peripheral V1 subcomplex > subunit E
Identifier: 24.1.1.2.5
Parent bin: Solute transport > primary active transport > V-type ATPase complex > peripheral V1 subcomplex
